Purine synthesis in Lactobacillus murinus ERR2221126
Subsystem of AGORA2 Lactobacillus murinus ERR2221126, a genome-scale metabolic model of Lactobacillus murinus ERR2221126, version 2.01. It holds 11 reactions and 13 genes.
Reactions are grouped by the subsystem they have in other AGORA2 strains.

reaction | equation | compartment | EC | gene rule | PMID
ADSL1r: adenylsuccinate lyase | N6-(1,2-Dicarboxyethyl)-AMP ⇌ AMP + Fumarate | cytoplasm | 4.3.2.2 | ERR2221126.contigs.RAST.CDS.1937 | -
ADSL2r: adenylosuccinate lyase | (S)-2-[5-Amino-1-(5-phospho-D-ribosyl)imidazole-4-carboxamido]succinate ⇌ 5-Amino-1-(5-Phospho-D-ribosyl)imidazole-4-carboxamide + Fumarate | cytoplasm | 4.3.2.2 | ERR2221126.contigs.RAST.CDS.1937 | -
AICART: Phosphoribosylaminoimidazolecarboxamide Formyltransferase | 10-Formyltetrahydrofolate + 5-Amino-1-(5-Phospho-D-ribosyl)imidazole-4-carboxamide ⇌ 5-Formamido-1-(5-phospho-D-ribosyl)imidazole-4-carboxamide + 5,6,7,8-Tetrahydrofolate | cytoplasm | 2.1.2.3 | ERR2221126.contigs.RAST.CDS.1945 and ERR2221126.contigs.RAST.CDS.1945 | -
IMPC: IMP Cyclohydrolase | H2O + IMP ⇌ 5-Formamido-1-(5-phospho-D-ribosyl)imidazole-4-carboxamide | cytoplasm | 2.1.2.3, 3.5.4.10 | ERR2221126.contigs.RAST.CDS.1945 and ERR2221126.contigs.RAST.CDS.1945 | -
GLUPRT: Glutamine Phosphoribosyldiphosphate Amidotransferase | L-glutamine + H2O + 5-Phospho-alpha-D-ribose 1-diphosphate → L-glutamate + Diphosphate + 5-Phospho-beta-D-ribosylamine | cytoplasm | 2.4.2.14 | ERR2221126.contigs.RAST.CDS.1942 | -
PRAGS: phosphoribosylglycinamide synthetase | ATP + Glycine + 5-Phospho-beta-D-ribosylamine → ADP + N1-(5-Phospho-D-ribosyl)glycinamide + H+ + phosphate | cytoplasm | 6.3.4.13 | ERR2221126.contigs.RAST.CDS.1946 | -
GARFTi: phosphoribosylglycinamide formyltransferase, irreversible | 10-Formyltetrahydrofolate + N1-(5-Phospho-D-ribosyl)glycinamide → N2-Formyl-N1-(5-phospho-D-ribosyl)glycinamide + H+ + 5,6,7,8-Tetrahydrofolate | cytoplasm | 2.1.2.2 | ERR2221126.contigs.RAST.CDS.1944 | -
PRFGS: Phosphoribosylformylglycinamidine Synthase | ATP + N2-Formyl-N1-(5-phospho-D-ribosyl)glycinamide + L-glutamine + H2O → ADP + 2-(Formamido)-N1-(5-phospho-D-ribosyl)acetamidine + L-glutamate + H+ + phosphate | cytoplasm | 6.3.5.3 | ERR2221126.contigs.RAST.CDS.1941 and ERR2221126.contigs.RAST.CDS.1939 and ERR2221126.contigs.RAST.CDS.1940 | -
PRAIS: phosphoribosylaminoimidazole synthase | ATP + 2-(Formamido)-N1-(5-phospho-D-ribosyl)acetamidine → ADP + 5-amino-1-(5-phospho-D-ribosyl)imidazole + 2 H+ + phosphate | cytoplasm | 6.3.3.1 | ERR2221126.contigs.RAST.CDS.1943 | -
AIRC4: Phosphoribosylaminoimidazole carboxylase | 5-amino-1-(5-phospho-D-ribosyl)imidazole + ATP + Bicarbonate → 5-amino-1-(5-phospho-D-ribosyl)imidazole-4-carboxylate + ADP + H+ + phosphate | cytoplasm | 4.1.1.21 | ERR2221126.contigs.RAST.CDS.1935 and (ERR2221126.contigs.RAST.CDS.1936 or ERR2221126.contigs.RAST.CDS.469) | -
PRASCSi: phosphoribosylaminoimidazolesuccinocarboxamide synthase | 5-amino-1-(5-phospho-D-ribosyl)imidazole-4-carboxylate + L-aspartate + ATP → (S)-2-[5-Amino-1-(5-phospho-D-ribosyl)imidazole-4-carboxamido]succinate + ADP + H+ + phosphate | cytoplasm | 6.3.2.6 | ERR2221126.contigs.RAST.CDS.1938 | -